Pathway: Atrazine degradation - Rhodobacteraceae bacterium SC52
KEGG pathway faq00791
Organism: Rhodobacteraceae bacterium SC52 (Prokaryotes > Bacteria > Alphaproteobacteria > unclassified Paracoccaceae)
Genes are placed on KEGG's reference pathway by orthology. The organism may not use every step.
Only part of this genome's gene assignments is listed here.
Class: Metabolism > Xenobiotics biodegradation and metabolism

[Reactions]
Urea => CO2. Urea + H2O <=> CO2 + 2 Ammonia (R00131, EC 3.5.1.5). Catalysed by urease subunit alpha: ureC (G5B39_10800); urease subunit beta: G5B39_10815; urease subunit gamma: G5B39_10820.
Urea-1-carboxylate => CO2. Urea-1-carboxylate + H2O <=> 2 CO2 + 2 Ammonia (R00005, EC 3.5.1.54). Catalysed by allophanate hydrolase: atzF (G5B39_16905).
Urea => HCO3-. Urea + 2 H2O <=> HCO3- + 2 Ammonia (R13420, EC 3.5.1.5). Catalysed by urease subunit alpha: ureC; urease subunit beta: G5B39_10815; urease subunit gamma: G5B39_10820.
Biuret => Urea-1-carboxylate. Biuret + H2O <=> Urea-1-carboxylate + Ammonia (R05563, EC 3.5.1.84). Catalysed by biuret amidohydrolase: G5B39_16785, G5B39_16795.
